Pathway: Drug metabolism - other enzymes - Pseudopelagicola sp. nBUS_20
KEGG pathway psnu00983
Organism: Pseudopelagicola sp. nBUS_20
The steps and any description are KEGG's general ones. This genome's genes are matched to them by orthology.
Only part of this genome's gene assignments is listed here.
Class: Metabolism > Xenobiotics biodegradation and metabolism

[Reactions]
- 6-Methylmercaptopurine => 6-Methylthiopurine 5'-monophosphate ribonucleotide. 6-Methylmercaptopurine + 5-Phospho-alpha-D-ribose 1-diphosphate <=> 6-Methylthiopurine 5'-monophosphate ribonucleotide + Diphosphate (R08238, EC 2.4.2.8). Catalysed by hypoxanthine phosphoribosyltransferase: hpt (ACMAZE_10415).
- Mercaptopurine (INN) => 6-Thioinosine-5'-monophosphate. 6-Mercaptopurine + 5-Phospho-alpha-D-ribose 1-diphosphate <=> 6-Thioinosine-5'-monophosphate + Diphosphate (R08237, EC 2.4.2.8). Catalysed by hypoxanthine phosphoribosyltransferase: hpt.
- 6-Thioxanthine 5'-monophosphate => 6-Thioguanosine monophosphate. 6-Thioxanthine 5'-monophosphate + ATP + L-Glutamine + H2O <=> 6-Thioguanosine monophosphate + AMP + Diphosphate + L-Glutamate (R08244, EC 6.3.5.2). Catalysed by GMP synthase (glutamine-hydrolysing): guaA (ACMAZE_10440).
- Tioguanine (INN) => 6-Thioguanosine monophosphate. Thioguanine + 5-Phospho-alpha-D-ribose 1-diphosphate <=> 6-Thioguanosine monophosphate + Diphosphate (R08245, EC 2.4.2.8). Catalysed by hypoxanthine phosphoribosyltransferase: hpt.
